Organism: Hymenobacter metallicola. Proteins placed by automatic annotation (unreviewed entries).

Sub-pathway: L-valine from pyruvate
Step 1 of 4: acetolactate synthase (EC 2.2.1.6). Genes: ilvB (E5K02_11050, A0A4Z0QA52), ilvN (E5K02_11045, A0A4Z0QBV3)
  2 pyruvate + H(+) = (2S)-2-acetolactate + CO2 [RHEA:25249]
Step 3 of 4: dihydroxy-acid dehydratase (EC 4.2.1.9). Genes: ilvD (E5K02_11055, A0A4Z0QA45)
  (2R,3R)-2,3-dihydroxy-3-methylpentanoate = (S)-3-methyl-2-oxopentanoate + H2O [RHEA:27694]
  (2R)-2,3-dihydroxy-3-methylbutanoate = 3-methyl-2-oxobutanoate + H2O [RHEA:24809]
Step 4 of 4: branched-chain-amino-acid transaminase (EC 2.6.1.42). Genes: E5K02_21710 (A0A4Z0Q086), ilvE (E5K02_11060, A0A4Z0QC43)
  L-isoleucine + 2-oxoglutarate = (S)-3-methyl-2-oxopentanoate + L-glutamate [RHEA:24801]
  L-valine + 2-oxoglutarate = 3-methyl-2-oxobutanoate + L-glutamate [RHEA:24813]
  L-leucine + 2-oxoglutarate = 4-methyl-2-oxopentanoate + L-glutamate [RHEA:18321]

Not placed at a step:
Other members. Genes: ilvC (E5K02_11040, A0A4Z0QB44)

Pathway: L-valine biosynthesis (amino-acid biosynthesis) in Hymenobacter metallicola.
